Organism: Leersia perrieri
Source: PlantRegMap (part 1 of 2)
Method: promoter motif matches that lie in conserved elements or pass the FunTFBS conservation filter

Targets with a functional binding site (FunTFBS) (1191):
EPlLPEG00000000649, EPlLPEG00000000650, EPlLPEG00000000663, EPlLPEG00000000691, EPlLPEG00000000966, EPlLPEG00000001000, EPlLPEG00000001012, EPlLPEG00000001064, EPlLPEG00000001065, EPlLPEG00000001163, EPlLPEG00000001164, EPlLPEG00000001293, EPlLPEG00000001541, EPlLPEG00000001562, EPlLPEG00000001817, EPlLPEG00000001912, LPERR01G00120, LPERR01G00220, LPERR01G00500, LPERR01G00540, LPERR01G00740, LPERR01G00770, LPERR01G00840, LPERR01G01350, LPERR01G01410,
LPERR01G01680, LPERR01G01800, LPERR01G02200, LPERR01G02500, LPERR01G02740, LPERR01G03260, LPERR01G03350, LPERR01G03360, LPERR01G03530, LPERR01G04430, LPERR01G04620, LPERR01G04640, LPERR01G04920, LPERR01G04980, LPERR01G05000, LPERR01G05190, LPERR01G05270, LPERR01G05310, LPERR01G05460, LPERR01G05500, LPERR01G05690, LPERR01G05870, LPERR01G05940, LPERR01G06030, LPERR01G06040,
LPERR01G06190, LPERR01G06340, LPERR01G07010, LPERR01G07150, LPERR01G07350, LPERR01G07360, LPERR01G07430, LPERR01G07480, LPERR01G07660, LPERR01G07730, LPERR01G07740, LPERR01G07910, LPERR01G07960, LPERR01G08640, LPERR01G08820, LPERR01G09810, LPERR01G09890, LPERR01G10160, LPERR01G10270, LPERR01G10290, LPERR01G10350, LPERR01G10410, LPERR01G10430, LPERR01G10560, LPERR01G10770,
LPERR01G10880, LPERR01G11480, LPERR01G12110, LPERR01G12130, LPERR01G12320, LPERR01G12490, LPERR01G12800, LPERR01G14270, LPERR01G14710, LPERR01G14900, LPERR01G15080, LPERR01G15200, LPERR01G15950, LPERR01G16340, LPERR01G16490, LPERR01G16650, LPERR01G16800, LPERR01G16970, LPERR01G17030, LPERR01G17110, LPERR01G17140, LPERR01G17610, LPERR01G17700, LPERR01G18050, LPERR01G18410,
LPERR01G18430, LPERR01G18790, LPERR01G19240, LPERR01G19500, LPERR01G19760, LPERR01G20600, LPERR01G21050, LPERR01G21440, LPERR01G21470, LPERR01G22360, LPERR01G22430, LPERR01G22750, LPERR01G23220, LPERR01G23470, LPERR01G24040, LPERR01G24350, LPERR01G25280, LPERR01G25470, LPERR01G26000, LPERR01G26030, LPERR01G26170, LPERR01G26270, LPERR01G26490, LPERR01G26660, LPERR01G27620,
LPERR01G28260, LPERR01G28460, LPERR01G29750, LPERR01G29830, LPERR01G29890, LPERR01G31130, LPERR01G31160, LPERR01G31720, LPERR01G31860, LPERR01G32290, LPERR01G32830, LPERR01G33230, LPERR01G33300, LPERR01G34570, LPERR01G34880, LPERR01G35110, LPERR01G35240, LPERR01G35490, LPERR01G35530, LPERR01G35790, LPERR01G35980, LPERR01G36490, LPERR01G36520, LPERR01G36530, LPERR01G36690,
LPERR01G36710, LPERR01G36980, LPERR01G37010, LPERR01G37050, LPERR01G38480, LPERR01G38770, LPERR01G38780, LPERR01G39250, LPERR01G39270, LPERR01G39380, LPERR01G39410, LPERR01G39430, LPERR01G39490, LPERR01G39500, LPERR01G39830, LPERR01G40070, LPERR02G00060, LPERR02G00150, LPERR02G00490, LPERR02G00610, LPERR02G00630, LPERR02G00770, LPERR02G01020, LPERR02G01280, LPERR02G01360,
LPERR02G01380, LPERR02G01500, LPERR02G01510, LPERR02G01560, LPERR02G01750, LPERR02G01770, LPERR02G02040, LPERR02G02170, LPERR02G02380, LPERR02G02450, LPERR02G02530, LPERR02G02570, LPERR02G02590, LPERR02G02940, LPERR02G03320, LPERR02G03700, LPERR02G03840, LPERR02G04170, LPERR02G04260, LPERR02G04320, LPERR02G04490, LPERR02G05310, LPERR02G05530, LPERR02G05790, LPERR02G06180,
LPERR02G06750, LPERR02G06890, LPERR02G06920, LPERR02G07370, LPERR02G07630, LPERR02G07800, LPERR02G07900, LPERR02G08070, LPERR02G08150, LPERR02G08160, LPERR02G08200, LPERR02G09300, LPERR02G09410, LPERR02G09440, LPERR02G09490, LPERR02G09890, LPERR02G09980, LPERR02G10370, LPERR02G10430, LPERR02G10670, LPERR02G10920, LPERR02G11160, LPERR02G12080, LPERR02G12280, LPERR02G12470,
LPERR02G12720, LPERR02G13070, LPERR02G13620, LPERR02G13670, LPERR02G14090, LPERR02G15330, LPERR02G15380, LPERR02G15840, LPERR02G15930, LPERR02G16270, LPERR02G16500, LPERR02G16510, LPERR02G16900, LPERR02G17010, LPERR02G17400, LPERR02G17490, LPERR02G17730, LPERR02G18430, LPERR02G18450, LPERR02G18690, LPERR02G18840, LPERR02G19120, LPERR02G19560, LPERR02G19880, LPERR02G20280,
LPERR02G21380, LPERR02G21460, LPERR02G21590, LPERR02G21790, LPERR02G22160, LPERR02G22850, LPERR02G22900, LPERR02G23130, LPERR02G23610, LPERR02G23670, LPERR02G23840, LPERR02G23900, LPERR02G24160, LPERR02G24210, LPERR02G24240, LPERR02G24300, LPERR02G25030, LPERR02G25150, LPERR02G25370, LPERR02G25380, LPERR02G25540, LPERR02G25550, LPERR02G25740, LPERR02G26150, LPERR02G26350,
LPERR02G26700, LPERR02G26920, LPERR02G27300, LPERR02G27410, LPERR02G27650, LPERR02G27940, LPERR02G28110, LPERR02G28120, LPERR02G28280, LPERR02G28690, LPERR02G28850, LPERR02G28900, LPERR02G29660, LPERR02G30390, LPERR02G30550, LPERR02G30560, LPERR02G30570, LPERR02G30750, LPERR02G30780, LPERR02G30930, LPERR02G31300, LPERR02G31430, LPERR02G31940, LPERR03G00130, LPERR03G00340,
LPERR03G00890, LPERR03G00930, LPERR03G01050, LPERR03G01140, LPERR03G01470, LPERR03G01590, LPERR03G01960, LPERR03G02090, LPERR03G02140, LPERR03G02260, LPERR03G02680, LPERR03G03150, LPERR03G03390, LPERR03G03400, LPERR03G03630, LPERR03G03940, LPERR03G04070, LPERR03G04290, LPERR03G04420, LPERR03G04740, LPERR03G04750, LPERR03G05170, LPERR03G05420, LPERR03G05600, LPERR03G06440,
LPERR03G06600, LPERR03G06750, LPERR03G07000, LPERR03G07160, LPERR03G07270, LPERR03G07520, LPERR03G07660, LPERR03G08050, LPERR03G08300, LPERR03G08490, LPERR03G08620, LPERR03G08810, LPERR03G08840, LPERR03G08860, LPERR03G09870, LPERR03G10090, LPERR03G10110, LPERR03G11230, LPERR03G11530, LPERR03G12870, LPERR03G12890, LPERR03G12900, LPERR03G13380, LPERR03G13640, LPERR03G13790,
LPERR03G13930, LPERR03G14060, LPERR03G14410, LPERR03G14910, LPERR03G14920, LPERR03G15150, LPERR03G15170, LPERR03G15730, LPERR03G15860, LPERR03G15870, LPERR03G15930, LPERR03G16120, LPERR03G16130, LPERR03G16750, LPERR03G18200, LPERR03G18550, LPERR03G19100, LPERR03G19200, LPERR03G19970, LPERR03G20030, LPERR03G20090, LPERR03G20530, LPERR03G20700, LPERR03G20750, LPERR03G21600,
LPERR03G22330, LPERR03G22400, LPERR03G22720, LPERR03G22830, LPERR03G22890, LPERR03G23210, LPERR03G23740, LPERR03G23840, LPERR03G23890, LPERR03G23900, LPERR03G24050, LPERR03G24360, LPERR03G24450, LPERR03G24730, LPERR03G24760, LPERR03G24790, LPERR03G25140, LPERR03G25440, LPERR03G25650, LPERR03G25890, LPERR03G25900, LPERR03G26130, LPERR03G26290, LPERR03G26600, LPERR03G26650,
LPERR03G26750, LPERR03G27060, LPERR03G27370, LPERR03G27810, LPERR03G28040, LPERR03G28080, LPERR03G28130, LPERR03G28170, LPERR03G28300, LPERR03G28600, LPERR03G30170, LPERR03G30230, LPERR03G30500, LPERR03G30660, LPERR03G30740, LPERR03G30900, LPERR03G31090, LPERR03G31100, LPERR03G31740, LPERR03G31890, LPERR03G31910, LPERR03G31980, LPERR03G32030, LPERR03G32120, LPERR03G32300,
LPERR03G32600, LPERR03G32620, LPERR03G33080, LPERR03G33380, LPERR03G33390, LPERR03G33470, LPERR03G33480, LPERR03G33670, LPERR03G33800, LPERR03G34050, LPERR03G35530, LPERR04G00380, LPERR04G00570, LPERR04G01720, LPERR04G01990, LPERR04G02840, LPERR04G03580, LPERR04G03670, LPERR04G04420, LPERR04G05460, LPERR04G06580, LPERR04G07730, LPERR04G08040, LPERR04G08300, LPERR04G08770,
LPERR04G08940, LPERR04G09010, LPERR04G09610, LPERR04G09790, LPERR04G10740, LPERR04G10810, LPERR04G10950, LPERR04G11330, LPERR04G11840, LPERR04G11860, LPERR04G12190, LPERR04G12350, LPERR04G12570, LPERR04G13010, LPERR04G13390, LPERR04G13550, LPERR04G16070, LPERR04G16230, LPERR04G16410, LPERR04G16620, LPERR04G17770, LPERR04G17810, LPERR04G18120, LPERR04G18390, LPERR04G19000,
LPERR04G19360, LPERR04G19570, LPERR04G19850, LPERR04G20220, LPERR04G20310, LPERR04G20860, LPERR04G21090, LPERR04G21260, LPERR04G21400, LPERR04G21570, LPERR04G21750, LPERR04G22210, LPERR04G22510, LPERR04G22930, LPERR04G22940, LPERR04G23880, LPERR04G24020, LPERR04G24200, LPERR04G24440, LPERR04G24620, LPERR04G24640, LPERR04G24730, LPERR04G24880, LPERR04G24970, LPERR04G25100,
LPERR04G25370, LPERR04G25530, LPERR04G25550, LPERR05G00360, LPERR05G00710, LPERR05G00890, LPERR05G01020, LPERR05G01100, LPERR05G01150, LPERR05G01350, LPERR05G01370, LPERR05G01410, LPERR05G01470, LPERR05G01510, LPERR05G01830, LPERR05G01940, LPERR05G02060, LPERR05G02200, LPERR05G02380, LPERR05G02640, LPERR05G02970, LPERR05G03750, LPERR05G03780, LPERR05G04500, LPERR05G04510,
LPERR05G05280, LPERR05G05350, LPERR05G05420, LPERR05G05430, LPERR05G05540, LPERR05G05710, LPERR05G05950, LPERR05G06230, LPERR05G06460, LPERR05G06580, LPERR05G07000, LPERR05G07220, LPERR05G07270, LPERR05G07400, LPERR05G08600, LPERR05G08660, LPERR05G08860, LPERR05G08960, LPERR05G09890, LPERR05G10010, LPERR05G10120, LPERR05G10230, LPERR05G10260, LPERR05G10460, LPERR05G10720,
LPERR05G10730, LPERR05G10760, LPERR05G11420, LPERR05G11510, LPERR05G11630, LPERR05G11770, LPERR05G12070, LPERR05G13080, LPERR05G13460, LPERR05G14090, LPERR05G14660, LPERR05G15180, LPERR05G15250, LPERR05G15730, LPERR05G15920, LPERR05G16360, LPERR05G16750, LPERR05G16870, LPERR05G16880, LPERR05G16990, LPERR05G17300, LPERR05G17970, LPERR05G18050, LPERR05G18430, LPERR05G18460,
LPERR05G18850, LPERR05G19010, LPERR05G19140, LPERR05G19340, LPERR05G19420, LPERR05G19880, LPERR05G20090, LPERR05G20100, LPERR05G20130, LPERR05G20190, LPERR05G20210, LPERR05G20370, LPERR05G20620, LPERR05G20770, LPERR05G20820, LPERR05G21290, LPERR05G21720, LPERR05G22620, LPERR05G22890, LPERR05G23250, LPERR05G23920, LPERR06G00040, LPERR06G00190, LPERR06G00270, LPERR06G00620,
LPERR06G00650, LPERR06G00780, LPERR06G01000, LPERR06G01440, LPERR06G01470, LPERR06G01810, LPERR06G02030, LPERR06G02130, LPERR06G02630, LPERR06G02870, LPERR06G03120, LPERR06G03360, LPERR06G04070, LPERR06G04100, LPERR06G04270, LPERR06G04280, LPERR06G04510, LPERR06G04790, LPERR06G04860, LPERR06G05030, LPERR06G05040, LPERR06G05540, LPERR06G05610, LPERR06G06060, LPERR06G06090,
LPERR06G06320, LPERR06G06630, LPERR06G07060, LPERR06G07510, LPERR06G07770, LPERR06G08010, LPERR06G08250, LPERR06G08440, LPERR06G08490, LPERR06G08620, LPERR06G08900, LPERR06G09070, LPERR06G09120, LPERR06G09140, LPERR06G09260, LPERR06G09270, LPERR06G09280, LPERR06G09560, LPERR06G09970, LPERR06G10230, LPERR06G10410, LPERR06G10660, LPERR06G11170, LPERR06G11180, LPERR06G11420,
LPERR06G11600, LPERR06G12340, LPERR06G12710, LPERR06G12760, LPERR06G12840, LPERR06G12980, LPERR06G13490, LPERR06G13640, LPERR06G14320, LPERR06G14450, LPERR06G15170, LPERR06G15380, LPERR06G15700, LPERR06G16280, LPERR06G16410, LPERR06G16500, LPERR06G16560, LPERR06G16690, LPERR06G16720, LPERR06G17160, LPERR06G17370, LPERR06G17410, LPERR06G17530, LPERR06G17640, LPERR06G17800,
LPERR06G17850, LPERR06G18420, LPERR06G18680, LPERR06G18720, LPERR06G18980, LPERR06G19090, LPERR06G19430, LPERR06G19570, LPERR06G19730, LPERR06G19830, LPERR06G20240, LPERR06G20290, LPERR06G20410, LPERR06G20680, LPERR06G20740, LPERR06G20940, LPERR06G21130, LPERR06G21470, LPERR06G21980, LPERR06G22000, LPERR06G22010, LPERR06G22250, LPERR06G22260, LPERR06G22310, LPERR06G22360,
LPERR06G22500, LPERR06G22580, LPERR06G22820, LPERR06G22850, LPERR06G22890, LPERR06G23060, LPERR06G23100, LPERR06G23240, LPERR06G23320, LPERR07G00660, LPERR07G00750, LPERR07G00850, LPERR07G00900, LPERR07G01340, LPERR07G01430, LPERR07G01520, LPERR07G01830, LPERR07G02180, LPERR07G02190, LPERR07G02220, LPERR07G02230, LPERR07G02310, LPERR07G02340, LPERR07G02600, LPERR07G02890,
LPERR07G03040, LPERR07G03110, LPERR07G03120, LPERR07G03290, LPERR07G03410, LPERR07G03650, LPERR07G03720, LPERR07G04000, LPERR07G04760, LPERR07G04960, LPERR07G05180, LPERR07G05390, LPERR07G05420, LPERR07G05530, LPERR07G05600, LPERR07G05650, LPERR07G05840, LPERR07G06350, LPERR07G06560, LPERR07G06570, LPERR07G06710, LPERR07G06930, LPERR07G07090, LPERR07G07440, LPERR07G08350,
LPERR07G09190, LPERR07G09350, LPERR07G09390, LPERR07G09600, LPERR07G10260, LPERR07G10990, LPERR07G11440, LPERR07G11650, LPERR07G11740, LPERR07G12020, LPERR07G12160, LPERR07G12190, LPERR07G12380, LPERR07G12420, LPERR07G12720, LPERR07G12760, LPERR07G12790, LPERR07G13170, LPERR07G13690, LPERR07G14050, LPERR07G14400, LPERR07G14490, LPERR07G14950, LPERR07G14990, LPERR07G15430,
LPERR07G15680, LPERR07G15960, LPERR07G15980, LPERR07G16060, LPERR07G16620, LPERR07G16650, LPERR07G16890, LPERR07G17040, LPERR07G17060, LPERR07G17440, LPERR07G17720, LPERR07G17770, LPERR07G18160, LPERR07G18260, LPERR07G18280, LPERR07G18320, LPERR07G18690, LPERR07G18890, LPERR07G18990, LPERR07G19050, LPERR07G19370, LPERR07G19380, LPERR07G20000, LPERR07G20200, LPERR07G20280,
LPERR07G20910, LPERR07G21270, LPERR07G21290, LPERR07G21300, LPERR07G21500, LPERR07G21700, LPERR07G21720, LPERR07G21850, LPERR07G21970, LPERR07G22080, LPERR07G22550, LPERR07G22680, LPERR07G22970, LPERR07G23570, LPERR07G23650, LPERR07G24260, LPERR08G00370, LPERR08G00430, LPERR08G00990, LPERR08G01000, LPERR08G01070, LPERR08G01080, LPERR08G01110, LPERR08G01410, LPERR08G01750,
LPERR08G02000, LPERR08G02060, LPERR08G02120, LPERR08G02150, LPERR08G02160, LPERR08G02510, LPERR08G02520, LPERR08G02700, LPERR08G02820, LPERR08G02830, LPERR08G03050, LPERR08G03450, LPERR08G03540, LPERR08G03570, LPERR08G03590, LPERR08G03760, LPERR08G04020, LPERR08G04250, LPERR08G04500, LPERR08G05070, LPERR08G05080, LPERR08G05790, LPERR08G05970, LPERR08G06060, LPERR08G06070,
LPERR08G06120, LPERR08G06250, LPERR08G06460, LPERR08G06490, LPERR08G06840, LPERR08G06930, LPERR08G07670, LPERR08G08020, LPERR08G08110, LPERR08G08120, LPERR08G08940, LPERR08G09260, LPERR08G09430, LPERR08G09690, LPERR08G10040, LPERR08G10150, LPERR08G10370, LPERR08G10650, LPERR08G10880, LPERR08G11220, LPERR08G11500, LPERR08G11890, LPERR08G12310, LPERR08G12580, LPERR08G12750,
LPERR08G13390, LPERR08G13770, LPERR08G14240, LPERR08G15100, LPERR08G15370, LPERR08G15430, LPERR08G15820, LPERR08G15830, LPERR08G16230, LPERR08G16310, LPERR08G16610, LPERR08G16650, LPERR08G16940, LPERR08G17030, LPERR08G17100, LPERR08G17110, LPERR08G17250, LPERR08G17470, LPERR08G17530, LPERR08G17680, LPERR08G17850, LPERR08G18110, LPERR08G18160, LPERR08G18290, LPERR08G18500,
LPERR08G18510, LPERR08G18770, LPERR08G18960, LPERR08G19340, LPERR08G19470, LPERR08G19500, LPERR08G19510, LPERR08G19580, LPERR08G19630, LPERR08G19670, LPERR08G20130, LPERR08G20210, LPERR08G20220, LPERR08G20300, LPERR08G20340, LPERR08G20350, LPERR08G20640, LPERR09G00100, LPERR09G00500, LPERR09G00720, LPERR09G00790, LPERR09G01280, LPERR09G02620, LPERR09G02740, LPERR09G02800,
LPERR09G02920, LPERR09G03040, LPERR09G03090, LPERR09G03100, LPERR09G03190, LPERR09G04320, LPERR09G04920, LPERR09G05000, LPERR09G05120, LPERR09G05280, LPERR09G05450, LPERR09G05560, LPERR09G05860, LPERR09G05920, LPERR09G05990, LPERR09G06020, LPERR09G06210, LPERR09G06550, LPERR09G06640, LPERR09G07040, LPERR09G07210, LPERR09G07820, LPERR09G08070, LPERR09G08950, LPERR09G08960,
LPERR09G09440, LPERR09G09460, LPERR09G09520, LPERR09G09580, LPERR09G09910, LPERR09G09930, LPERR09G10130, LPERR09G10230, LPERR09G10270, LPERR09G10700, LPERR09G11220, LPERR09G11230, LPERR09G11340, LPERR09G11510, LPERR09G11600, LPERR09G11900, LPERR09G12050, LPERR09G12150, LPERR09G12390, LPERR09G12560, LPERR09G12830, LPERR09G12980, LPERR09G13000, LPERR09G13080, LPERR09G13090,
LPERR09G13120, LPERR09G13150, LPERR09G13170, LPERR09G13210, LPERR09G13250, LPERR09G13260, LPERR09G13620, LPERR09G14020, LPERR09G14540, LPERR09G14870, LPERR09G14880, LPERR09G15020, LPERR09G15130, LPERR09G15160, LPERR09G15590, LPERR09G15670, LPERR09G15870, LPERR09G16110, LPERR10G00150, LPERR10G00180, LPERR10G00600, LPERR10G00790, LPERR10G01690, LPERR10G02270, LPERR10G02280,
LPERR10G02670, LPERR10G02720, LPERR10G02870, LPERR10G03250, LPERR10G04060, LPERR10G05360, LPERR10G06090, LPERR10G06180, LPERR10G06700, LPERR10G06820, LPERR10G06830, LPERR10G06930, LPERR10G06940, LPERR10G07940, LPERR10G07960, LPERR10G08010, LPERR10G08090, LPERR10G09040, LPERR10G09130, LPERR10G09350, LPERR10G10110, LPERR10G10140, LPERR10G10480, LPERR10G10590, LPERR10G10820,
LPERR10G10870, LPERR10G10880, LPERR10G11120, LPERR10G11150, LPERR10G11360, LPERR10G11710, LPERR10G12060, LPERR10G12150, LPERR10G12250, LPERR10G12460, LPERR10G12470, LPERR10G12670, LPERR10G12730, LPERR10G13380, LPERR10G13400, LPERR10G13510, LPERR10G13640, LPERR10G13730, LPERR10G13920, LPERR10G13940, LPERR10G14160, LPERR10G14760, LPERR10G14890, LPERR10G15260, LPERR10G15310,
LPERR11G00140, LPERR11G00900, LPERR11G01430, LPERR11G01490, LPERR11G01730, LPERR11G01880, LPERR11G01950, LPERR11G01960, LPERR11G02740, LPERR11G03430, LPERR11G03490, LPERR11G03640, LPERR11G03650, LPERR11G03870, LPERR11G03880, LPERR11G03910, LPERR11G04040, LPERR11G04050, LPERR11G04560, LPERR11G04960, LPERR11G05350, LPERR11G05610, LPERR11G06360, LPERR11G06530, LPERR11G06990,
LPERR11G08030, LPERR11G08210, LPERR11G08570, LPERR11G08750, LPERR11G08780, LPERR11G09030, LPERR11G09830, LPERR11G10430, LPERR11G10480, LPERR11G10930, LPERR11G11950, LPERR11G12070, LPERR11G12080, LPERR11G12440, LPERR11G12580, LPERR11G12760, LPERR11G12780, LPERR11G13190, LPERR11G13850, LPERR11G14210, LPERR11G14320, LPERR11G14480, LPERR11G14550, LPERR11G14560, LPERR11G15360,
LPERR11G15990, LPERR11G16420, LPERR11G16430, LPERR11G17060, LPERR11G18600, LPERR11G19080, LPERR11G19300, LPERR11G19360, LPERR11G20220, LPERR11G20240, LPERR11G20490, LPERR11G20500, LPERR12G00070, LPERR12G00160, LPERR12G00550, LPERR12G00840, LPERR12G00850, LPERR12G00860, LPERR12G00960, LPERR12G01490, LPERR12G01500, LPERR12G01600, LPERR12G01680, LPERR12G02390, LPERR12G02890,
LPERR12G02990, LPERR12G03050, LPERR12G03130, LPERR12G03310, LPERR12G03340, LPERR12G03360, LPERR12G03370, LPERR12G03430, LPERR12G03620, LPERR12G03810, LPERR12G04090, LPERR12G04220, LPERR12G04780, LPERR12G04920, LPERR12G05110, LPERR12G05620, LPERR12G06270, LPERR12G06960, LPERR12G07180, LPERR12G08030, LPERR12G08980, LPERR12G09270, LPERR12G10190, LPERR12G10730, LPERR12G10810,
LPERR12G10820, LPERR12G10880, LPERR12G11760, LPERR12G11790, LPERR12G11850, LPERR12G11910, LPERR12G11970, LPERR12G12080, LPERR12G12140, LPERR12G12250, LPERR12G12560, LPERR12G12930, LPERR12G13360, LPERR12G13470, LPERR12G13750, LPERR12G13820, LPERR12G14080, LPERR12G14140, LPERR12G14260, LPERR12G14350, LPERR12G14440, LPERR12G14530, LPERR12G14580, LPERR12G14690, LPERR12G14700,
LPERR12G14770, LPERR12G14850, LPERR12G14940, LPERR12G15110, LPERR12G15370, LPERR12G15560, LPERR12G15810, LPERR12G15970, LPERR12G16010, LPERR12G16020, LPERR12G16340, LPERR12G16460, LPERR12G16580, MOCS3, PFK, TOP6A

Targets with a motif in a conserved element (2993):
COQ5 EPlLPEG00000000225 EPlLPEG00000000233 EPlLPEG00000000435 EPlLPEG00000000446 EPlLPEG00000000557 EPlLPEG00000000962 EPlLPEG00000000964 EPlLPEG00000001161 EPlLPEG00000001165 EPlLPEG00000001208 EPlLPEG00000001227 EPlLPEG00000001228 EPlLPEG00000001229 EPlLPEG00000001274 EPlLPEG00000001383 EPlLPEG00000001430 EPlLPEG00000001440 EPlLPEG00000001509 EPlLPEG00000001515 EPlLPEG00000001536 EPlLPEG00000001539 EPlLPEG00000001542 EPlLPEG00000001547 EPlLPEG00000001616
EPlLPEG00000001687 EPlLPEG00000001711 EPlLPEG00000001829 EPlLPEG00000001898 EPlLPEG00000001919 EPlLPEG00000001935 GATA LIP1 LPERR01G00080 LPERR01G00090 LPERR01G00170 LPERR01G00200 LPERR01G00210 LPERR01G00260 LPERR01G00590 LPERR01G01130 LPERR01G01140 LPERR01G01160 LPERR01G01270 LPERR01G01670 LPERR01G01840 LPERR01G01860 LPERR01G01870 LPERR01G01970 LPERR01G02010
LPERR01G02070 LPERR01G02120 LPERR01G02350 LPERR01G02410 LPERR01G02530 LPERR01G02580 LPERR01G02700 LPERR01G02750 LPERR01G02760 LPERR01G02940 LPERR01G03010 LPERR01G03030 LPERR01G03070 LPERR01G03090 LPERR01G03120 LPERR01G03130 LPERR01G03300 LPERR01G03490 LPERR01G03710 LPERR01G03720 LPERR01G03800 LPERR01G03900 LPERR01G03930 LPERR01G04010 LPERR01G04020
LPERR01G04100 LPERR01G04150 LPERR01G04190 LPERR01G04370 LPERR01G04490 LPERR01G04550 LPERR01G04750 LPERR01G04780 LPERR01G04930 LPERR01G04950 LPERR01G05140 LPERR01G05200 LPERR01G05210 LPERR01G05360 LPERR01G05380 LPERR01G05450 LPERR01G05480 LPERR01G05490 LPERR01G05510 LPERR01G05580 LPERR01G05630 LPERR01G05650 LPERR01G05800 LPERR01G05810 LPERR01G05840
LPERR01G05850 LPERR01G05950 LPERR01G05960 LPERR01G06000 LPERR01G06020 LPERR01G06140 LPERR01G06230 LPERR01G06440 LPERR01G06590 LPERR01G06700 LPERR01G06850 LPERR01G06860 LPERR01G06990 LPERR01G07030 LPERR01G07050 LPERR01G07070 LPERR01G07090 LPERR01G07110 LPERR01G07240 LPERR01G07280 LPERR01G07370 LPERR01G07380 LPERR01G07450 LPERR01G07640 LPERR01G07680
LPERR01G07690 LPERR01G07760 LPERR01G07840 LPERR01G07940 LPERR01G08020 LPERR01G08070 LPERR01G08090 LPERR01G08100 LPERR01G08140 LPERR01G08180 LPERR01G08300 LPERR01G08310 LPERR01G08410 LPERR01G08500 LPERR01G08510 LPERR01G08600 LPERR01G09010 LPERR01G09090 LPERR01G09110 LPERR01G09160 LPERR01G09310 LPERR01G09380 LPERR01G09490 LPERR01G09670 LPERR01G09720
LPERR01G09830 LPERR01G10100 LPERR01G10180 LPERR01G10440 LPERR01G10530 LPERR01G10540 LPERR01G10750 LPERR01G10810 LPERR01G10890 LPERR01G11000 LPERR01G11830 LPERR01G11970 LPERR01G12150 LPERR01G12170 LPERR01G12220 LPERR01G12230 LPERR01G12590 LPERR01G13270 LPERR01G13350 LPERR01G13500 LPERR01G13590 LPERR01G13600 LPERR01G13910 LPERR01G13970 LPERR01G14090
LPERR01G14140 LPERR01G14410 LPERR01G14820 LPERR01G14920 LPERR01G14950 LPERR01G15880 LPERR01G15940 LPERR01G16090 LPERR01G16320 LPERR01G16420 LPERR01G16450 LPERR01G16500 LPERR01G16560 LPERR01G16740 LPERR01G16750 LPERR01G16900 LPERR01G16960 LPERR01G17020 LPERR01G17120 LPERR01G17310 LPERR01G17530 LPERR01G17810 LPERR01G18140 LPERR01G18270 LPERR01G18300
LPERR01G18550 LPERR01G18650 LPERR01G18670 LPERR01G18770 LPERR01G18840 LPERR01G18930 LPERR01G19030 LPERR01G19080 LPERR01G19160 LPERR01G19190 LPERR01G19310 LPERR01G19690 LPERR01G19770 LPERR01G20040 LPERR01G20060 LPERR01G20090 LPERR01G20240 LPERR01G20350 LPERR01G20490 LPERR01G20680 LPERR01G20690 LPERR01G20760 LPERR01G20800 LPERR01G20880 LPERR01G20970
LPERR01G21200 LPERR01G21340 LPERR01G21380 LPERR01G21400 LPERR01G21720 LPERR01G21770 LPERR01G21820 LPERR01G21990 LPERR01G22020 LPERR01G22040 LPERR01G22160 LPERR01G22300 LPERR01G22370 LPERR01G22420 LPERR01G22470 LPERR01G22480 LPERR01G22720 LPERR01G22810 LPERR01G22980 LPERR01G23010 LPERR01G23020 LPERR01G23040 LPERR01G23050 LPERR01G23080 LPERR01G23190
LPERR01G23330 LPERR01G23410 LPERR01G23480 LPERR01G23600 LPERR01G23760 LPERR01G24080 LPERR01G24150 LPERR01G24170 LPERR01G24230 LPERR01G24260 LPERR01G24340 LPERR01G24470 LPERR01G24530 LPERR01G24540 LPERR01G24850 LPERR01G25030 LPERR01G25050 LPERR01G25090 LPERR01G25420 LPERR01G25490 LPERR01G25610 LPERR01G25640 LPERR01G25680 LPERR01G25710 LPERR01G25750
LPERR01G25760 LPERR01G25780 LPERR01G25990 LPERR01G26050 LPERR01G26070 LPERR01G26100 LPERR01G26210 LPERR01G26240 LPERR01G26320 LPERR01G26340 LPERR01G26400 LPERR01G26580 LPERR01G26710 LPERR01G26730 LPERR01G26740 LPERR01G26790 LPERR01G26840 LPERR01G27000 LPERR01G27080 LPERR01G27180 LPERR01G27330 LPERR01G27380 LPERR01G27390 LPERR01G27490 LPERR01G27560
LPERR01G27640 LPERR01G27680 LPERR01G27870 LPERR01G27940 LPERR01G27950 LPERR01G27960 LPERR01G28000 LPERR01G28190 LPERR01G28200 LPERR01G28400 LPERR01G28410 LPERR01G28430 LPERR01G28490 LPERR01G28540 LPERR01G28550 LPERR01G28570 LPERR01G28580 LPERR01G28630 LPERR01G28730 LPERR01G28850 LPERR01G28860 LPERR01G29020 LPERR01G29070 LPERR01G29260 LPERR01G29480
LPERR01G29520 LPERR01G29530 LPERR01G29630 LPERR01G29640 LPERR01G29650 LPERR01G29700 LPERR01G29790 LPERR01G29820 LPERR01G29940 LPERR01G30040 LPERR01G30060 LPERR01G30170 LPERR01G30210 LPERR01G30280 LPERR01G30290 LPERR01G30440 LPERR01G30570 LPERR01G30640 LPERR01G30750 LPERR01G30810 LPERR01G30850 LPERR01G30890 LPERR01G30920 LPERR01G30970 LPERR01G31150
LPERR01G31230 LPERR01G31240 LPERR01G31250 LPERR01G31260 LPERR01G31310 LPERR01G31350 LPERR01G31400 LPERR01G31480 LPERR01G31520 LPERR01G31540 LPERR01G31580 LPERR01G31750 LPERR01G31770 LPERR01G31840 LPERR01G31960 LPERR01G32030 LPERR01G32110 LPERR01G32210 LPERR01G32230 LPERR01G32330 LPERR01G32490 LPERR01G32550 LPERR01G32590 LPERR01G32710 LPERR01G32780
LPERR01G32850 LPERR01G32960 LPERR01G33030 LPERR01G33060 LPERR01G33090 LPERR01G33270 LPERR01G33280 LPERR01G33330 LPERR01G33450 LPERR01G33460 LPERR01G33470 LPERR01G33490 LPERR01G33510 LPERR01G33550 LPERR01G33560 LPERR01G33640 LPERR01G33700 LPERR01G33900 LPERR01G33920 LPERR01G33940 LPERR01G33980 LPERR01G34020 LPERR01G34030 LPERR01G34070 LPERR01G34110
LPERR01G34120 LPERR01G34130 LPERR01G34190 LPERR01G34250 LPERR01G34300 LPERR01G34320 LPERR01G34390 LPERR01G34770 LPERR01G34790 LPERR01G34800 LPERR01G34970 LPERR01G35180 LPERR01G35210 LPERR01G35300 LPERR01G35310 LPERR01G35410 LPERR01G35500 LPERR01G35680 LPERR01G35700 LPERR01G35820 LPERR01G35830 LPERR01G35880 LPERR01G35900 LPERR01G35920 LPERR01G35960
LPERR01G35970 LPERR01G36060 LPERR01G36170 LPERR01G36180 LPERR01G36280 LPERR01G36330 LPERR01G36380 LPERR01G36390 LPERR01G36600 LPERR01G36680 LPERR01G36740 LPERR01G36760 LPERR01G37070 LPERR01G37100 LPERR01G37180 LPERR01G37200 LPERR01G37350 LPERR01G37400 LPERR01G37410 LPERR01G37430 LPERR01G37520 LPERR01G37570 LPERR01G37580 LPERR01G37600 LPERR01G37650
LPERR01G37830 LPERR01G37890 LPERR01G37940 LPERR01G38150 LPERR01G38170 LPERR01G38200 LPERR01G38240 LPERR01G38290 LPERR01G38470 LPERR01G38530 LPERR01G38620 LPERR01G38700 LPERR01G38930 LPERR01G39020 LPERR01G39100 LPERR01G39220 LPERR01G39460 LPERR01G39540 LPERR01G39770 LPERR01G39780 LPERR01G39860 LPERR01G39880 LPERR01G39920 LPERR01G40080 LPERR01G40240
LPERR02G00100 LPERR02G00140 LPERR02G00210 LPERR02G00250 LPERR02G00340 LPERR02G00390 LPERR02G00560 LPERR02G00570 LPERR02G00600 LPERR02G00710 LPERR02G00830 LPERR02G00880 LPERR02G00900 LPERR02G00940 LPERR02G01120 LPERR02G01130 LPERR02G01200 LPERR02G01240 LPERR02G01490 LPERR02G01530 LPERR02G01540 LPERR02G01570 LPERR02G01580 LPERR02G01680 LPERR02G01740
LPERR02G01880 LPERR02G01940 LPERR02G02000 LPERR02G02050 LPERR02G02070 LPERR02G02140 LPERR02G02200 LPERR02G02290 LPERR02G02300 LPERR02G02330 LPERR02G02470 LPERR02G02750 LPERR02G02760 LPERR02G03000 LPERR02G03010 LPERR02G03100 LPERR02G03110 LPERR02G03160 LPERR02G03190 LPERR02G03200 LPERR02G03220 LPERR02G03260 LPERR02G03290 LPERR02G03310 LPERR02G03420
LPERR02G03520 LPERR02G03600 LPERR02G03630 LPERR02G03740 LPERR02G03850 LPERR02G04070 LPERR02G04130 LPERR02G04160 LPERR02G04250 LPERR02G04400 LPERR02G04520 LPERR02G04540 LPERR02G04600 LPERR02G04760 LPERR02G04840 LPERR02G05110 LPERR02G05150 LPERR02G05290 LPERR02G05460 LPERR02G05520 LPERR02G05540 LPERR02G05590 LPERR02G05660 LPERR02G05680 LPERR02G05750
LPERR02G05760 LPERR02G05830 LPERR02G05880 LPERR02G05950 LPERR02G06050 LPERR02G06240 LPERR02G06420 LPERR02G06440 LPERR02G06530 LPERR02G06580 LPERR02G06590 LPERR02G06650 LPERR02G06690 LPERR02G06740 LPERR02G06770 LPERR02G06800 LPERR02G06810 LPERR02G06840 LPERR02G06900 LPERR02G06970 LPERR02G06980 LPERR02G07120 LPERR02G07360 LPERR02G07790 LPERR02G07830
LPERR02G08010 LPERR02G08050 LPERR02G08240 LPERR02G08260 LPERR02G08490 LPERR02G08530 LPERR02G08630 LPERR02G08730 LPERR02G08750 LPERR02G08800 LPERR02G08820 LPERR02G08980 LPERR02G09060 LPERR02G09140 LPERR02G09190 LPERR02G09260 LPERR02G09420 LPERR02G09470 LPERR02G09560 LPERR02G09580 LPERR02G09660 LPERR02G09670 LPERR02G09680 LPERR02G09790 LPERR02G10470
LPERR02G10480 LPERR02G10490 LPERR02G10690 LPERR02G10830 LPERR02G11190 LPERR02G11210 LPERR02G11310 LPERR02G11590 LPERR02G11600 LPERR02G11650 LPERR02G11670 LPERR02G11690 LPERR02G11750 LPERR02G11760 LPERR02G11890 LPERR02G12020 LPERR02G12050 LPERR02G12090 LPERR02G12320 LPERR02G12340 LPERR02G12520 LPERR02G12590 LPERR02G12700 LPERR02G12790 LPERR02G12800
LPERR02G13260 LPERR02G13430 LPERR02G13440 LPERR02G13450 LPERR02G13640 LPERR02G13730 LPERR02G14100 LPERR02G14170 LPERR02G14240 LPERR02G14250 LPERR02G14360 LPERR02G14380 LPERR02G14460 LPERR02G14480 LPERR02G14500 LPERR02G14590 LPERR02G14750 LPERR02G14890 LPERR02G15010 LPERR02G15460 LPERR02G15490 LPERR02G15600 LPERR02G15690 LPERR02G15700 LPERR02G15760
LPERR02G16020 LPERR02G16130 LPERR02G16190 LPERR02G16240 LPERR02G16330 LPERR02G16430 LPERR02G16440 LPERR02G16550 LPERR02G16640 LPERR02G16680 LPERR02G16700 LPERR02G16780 LPERR02G16810 LPERR02G17040 LPERR02G17100 LPERR02G17110 LPERR02G17130 LPERR02G17170 LPERR02G17380 LPERR02G17560 LPERR02G17670 LPERR02G17770 LPERR02G17780 LPERR02G17820 LPERR02G17850
LPERR02G17870 LPERR02G17920 LPERR02G18090 LPERR02G18200 LPERR02G18210 LPERR02G18250 LPERR02G18280 LPERR02G18300 LPERR02G18380 LPERR02G18490 LPERR02G18620 LPERR02G18830 LPERR02G18850 LPERR02G18930 LPERR02G18940 LPERR02G19020 LPERR02G19090 LPERR02G19200 LPERR02G19300 LPERR02G19390 LPERR02G19460 LPERR02G19520 LPERR02G19700 LPERR02G19940 LPERR02G19980
LPERR02G20090 LPERR02G20120 LPERR02G20140 LPERR02G20200 LPERR02G20250 LPERR02G20340 LPERR02G20680 LPERR02G20710 LPERR02G20970 LPERR02G21020 LPERR02G21070 LPERR02G21240 LPERR02G21350 LPERR02G21370 LPERR02G21490 LPERR02G21500 LPERR02G21600 LPERR02G21640 LPERR02G21720 LPERR02G21750 LPERR02G21780 LPERR02G21800 LPERR02G21950 LPERR02G21970 LPERR02G22050
LPERR02G22080 LPERR02G22120 LPERR02G22170 LPERR02G22280 LPERR02G22300 LPERR02G22350 LPERR02G22370 LPERR02G22380 LPERR02G22390 LPERR02G22510 LPERR02G22520 LPERR02G22610 LPERR02G22690 LPERR02G22760 LPERR02G22930 LPERR02G23050 LPERR02G23070 LPERR02G23090 LPERR02G23140 LPERR02G23150 LPERR02G23180 LPERR02G23290 LPERR02G23440 LPERR02G23540 LPERR02G23560
LPERR02G23630 LPERR02G23660 LPERR02G23800 LPERR02G23880 LPERR02G23950 LPERR02G23990 LPERR02G24040 LPERR02G24140 LPERR02G24170 LPERR02G24230 LPERR02G24260 LPERR02G24270 LPERR02G24410 LPERR02G24520 LPERR02G24530 LPERR02G24540 LPERR02G24680 LPERR02G24740 LPERR02G24760 LPERR02G24770 LPERR02G24800 LPERR02G24860 LPERR02G24910 LPERR02G24950 LPERR02G25050
LPERR02G25100 LPERR02G25120 LPERR02G25170 LPERR02G25240 LPERR02G25320 LPERR02G25470 LPERR02G25530 LPERR02G25660 LPERR02G25750 LPERR02G25760 LPERR02G25910 LPERR02G25940 LPERR02G25960 LPERR02G25980 LPERR02G25990 LPERR02G26030 LPERR02G26040 LPERR02G26090 LPERR02G26160 LPERR02G26260 LPERR02G26730 LPERR02G26910 LPERR02G26950 LPERR02G27000 LPERR02G27010
LPERR02G27170 LPERR02G27250 LPERR02G27360 LPERR02G27450 LPERR02G27490 LPERR02G27610 LPERR02G27690 LPERR02G27710 LPERR02G27730 LPERR02G27790 LPERR02G27800 LPERR02G27830 LPERR02G27870 LPERR02G27880 LPERR02G27970 LPERR02G28000 LPERR02G28020 LPERR02G28080 LPERR02G28150 LPERR02G28180 LPERR02G28260 LPERR02G28430 LPERR02G28460 LPERR02G28670 LPERR02G28680
LPERR02G28740 LPERR02G28800 LPERR02G29020 LPERR02G29050 LPERR02G29090 LPERR02G29220 LPERR02G29270 LPERR02G29280 LPERR02G29300 LPERR02G29320 LPERR02G29380 LPERR02G29410 LPERR02G29470 LPERR02G29480 LPERR02G29490 LPERR02G29580 LPERR02G29610 LPERR02G29630 LPERR02G29780 LPERR02G29850 LPERR02G29940 LPERR02G29960 LPERR02G29970 LPERR02G30110 LPERR02G30130

Regulon: LPERR07G05890 targets
